Organism: Chlamydomonas reinhardtii
Source: MapMan bin assignment (MapMan 3, JGI v5.5)

Methyltransferase (1):
- CHLRE_14g624350v5 (uncharacterized protein)

MPBQ/MSBQ methyltransferase (1):
CHLRE_14g625450v5

Homogentisate (1):
- CHLRE_06g283750v5 (uncharacterized protein)

Homogentisate phytyltransferase (1):
CHLRE_09g414000v5

Hydroxyphenylpyruvate dioxygenase;amino acid (2):
CHLRE_09g398993v5, CHLRE_09g399030v5

Cyclase (1):
CHLRE_01g013801v5

MapMan bin: secondary metabolism > isoprenoids > tocopherol biosynthesis
Identifier: 16.1.3
Parent bin: secondary metabolism > isoprenoids
Child terms with annotated genes: secondary metabolism > isoprenoids > tocopherol biosynthesis > tocopherol methyltransferase (1); secondary metabolism > isoprenoids > tocopherol biosynthesis > MPBQ/MSBQ methyltransferase (1); secondary metabolism > isoprenoids > tocopherol biosynthesis > homogentisate phytyltransferase;secondary metabolism (1); secondary metabolism > isoprenoids > tocopherol biosynthesis > homogentisate phytyltransferase (1); secondary metabolism > isoprenoids > tocopherol biosynthesis > hydroxyphenylpyruvate dioxygenase;amino acid metabolism (2); secondary metabolism > isoprenoids > tocopherol biosynthesis > tocopherol cyclase (1)
